Acetyl-CoA biosynthesis in Chitinivibrio alkaliphilus ACht1

Class: Metabolic intermediate biosynthesis. Proteins placed by automatic annotation (unreviewed entries).

Sub-pathway: acetyl-CoA from acetate
Step 1 of 2: acetate kinase (EC 2.7.2.1). Genes: ackA (CALK_1371, U7D5B1)
  acetate + ATP = acetyl phosphate + ADP [RHEA:11352]
